AMP biosynthesis via salvage pathway in Blautia wexlerae

Class: Purine metabolism. Proteins placed by automatic annotation (unreviewed entries).

Sub-pathway: AMP from ADP
Step 1 of 1: adenylate kinase (EC 2.7.4.3). Genes: adk (BWLFYP14_00276, A0A174MFE5)
  AMP + ATP = 2 ADP [RHEA:12973]

Sub-pathway: AMP from adenine
Step 1 of 1: adenine phosphoribosyltransferase (EC 2.4.2.7). Genes: apt (BWLFYP14_00515, A0A564WJK7)
  AMP + diphosphate = 5-phospho-alpha-D-ribose 1-diphosphate + adenine [RHEA:16609]
